pyrimidine deoxyribonucleotides de novo biosynthesis II

Organism: Ricinus communis
Source: CastorbeanCyc enzyme list, placed on PMN pathways by enzyme name (computationally predicted pathway/genome database)

Identifier: PWY-7187
Pathway class: Pyrimidine Deoxyribonucleotide De Novo Biosynthesis
Part of: superpathway of pyrimidine deoxyribonucleotides de novo biosynthesis (E. coli)
Linked pathways: dCTP -> pyrimidine deoxyribonucleotides de novo biosynthesis I
Evidence in the reference record: experimental

Steps:
1. formate + CTP + H+ => dCTP + CO2 + H2O (EC 1.1.98.6; RXN0-723)
   no enzyme is linked to this step in the database
2. H+ + H2O + dCTP => ammonium + dUTP (EC 3.5.4.13; DCTP-DEAM-RXN)
   enzyme: dCTP deaminase, encoded by 34884.T000001
3. formate + UTP + H+ => dUTP + CO2 + H2O (EC 1.1.98.6; RXN0-724)
   no enzyme is linked to this step in the database
4. dUTP + H2O => H+ + dUMP + diphosphate (EC 3.6.1.23, 3.6.1.9; DUTP-PYROP-RXN)
   enzyme: dUTP diphosphatase, encoded by 30170.T000436
   follows step 2
5. a 5,10-methylenetetrahydrofolate + dUMP => dTMP + a 7,8-dihydrofolate (EC 2.1.1.45; THYMIDYLATESYN-RXN)
   enzyme: thymidylate synthase, encoded by 30131.T000222, 30170.T000494
6. ATP + dTMP => ADP + dTDP (EC 2.7.4.12, 2.7.4.13, 2.7.4.9; DTMPKI-RXN)
   enzyme: dTMP kinase, encoded by 58141.T000001, 30190.T000214, 29889.T000124
7. ATP + dTDP => ADP + dTTP (EC 2.7.4.6; DTDPKIN-RXN)
   no enzyme is linked to this step in the database

Genes (7): 34884.T000001, 30170.T000436, 30131.T000222, 30170.T000494, 58141.T000001, 30190.T000214, 29889.T000124
